A KEGG organism pathway
Organism: Nematolebias whitei (Rio pearlfish) (Eukaryotes > Animals > Fishes > other Teleostei)
Projected from a reference pathway through KEGG orthologs, so not all of it need apply to this organism.

[Genes]
* pold1 (119422209): DNA polymerase delta catalytic subunit [K02327; EC 2.7.7.7]
* pold2 (119414030): DNA polymerase delta subunit 2 [K02328]
* ssbp1 (119428075): single-strand DNA-binding protein [K03111]
* pold3 (119414806): DNA polymerase delta subunit 3 [K03504]
* pold4 (119422666): DNA polymerase delta subunit 4 [K03505]
* pcna (119413250): proliferating cell nuclear antigen [K04802]
* rpa1 (119410936): replication protein A 70 kDa DNA-binding subunit [K07466]
* mlh1 (119411036): DNA mismatch repair protein MLH1 [K08734]
* msh2 (119423730): DNA mismatch repair protein MSH2 [K08735]
* msh3 (119413259): DNA mismatch repair protein MSH3 [K08736]
* msh6 (119417859): DNA mismatch repair protein MSH6 [K08737]
* mlh3 (119427088): DNA mismatch repair protein MLH3 [K08739]
* rpa2 (119409942): replication factor A2 [K10739]
* rpa3 (119425402): replication factor A3 [K10740]
* exo1 (119420618): exonuclease 1 [K10746; EC 3.1.-.-]
* lig1 (119415243): DNA ligase 1 [K10747; EC 6.5.1.1, 6.5.1.6, 6.5.1.7]
* rfc1 (119407514): replication factor C subunit 1 [K10754]
* rfc4 (119407905): replication factor C subunit 4 [K10755]
* 119429391: replication factor C subunit 2-like [K10755]
* 119429392: replication factor C subunit 2 [K10755]
* rfc5 (119413182): replication factor C subunit 5 [K10756]
* rfc3 (119420002): replication factor C subunit 3 [K10756]
* pms2 (119423386): DNA mismatch repair protein PMS2 [K10858]

Name of this pathway: Mismatch repair - Nematolebias whitei (Rio pearlfish)
KEGG pathway nwh03430
Class: Genetic Information Processing > Replication and repair
